Gluconeogenesis from L-Malic Acid (SMP0396365)

Organism: actinobacillus succinogenes 130Z
Category: Metabolite Pathway / Metabolic
Propagated by homology from SMP0000839

Summary
Gluconeogenesis from L-malic acid starts from the introduction of L-malic acid into cytoplasm either through a C4 dicarboxylate / orotate:H+ symporter or a dicarboxylate transporter (succinic acid antiporter). L-malic acid is then metabolized through 3 possible ways: NAD driven malate dehydrogenase resulting in oxalacetic acid, NADP driven malate dehydrogenase B resulting pyruvic acid or malate dehydrogenase, NAD-requiring resulting in pyruvic acid. Oxalacetic acid is processed by phosphoenolpyruvate carboxykinase (ATP driven) while pyruvic acid is processed by phosphoenolpyruvate synthetase resulting in phosphoenolpyruvic acid. This compound is dehydrated by enolase resulting in an 2-phosphoglyceric acid which is then isomerized by 2,3-bisphosphoglycerate-independent phosphoglycerate mutase resulting in a 3-phosphoglyceric acid which is phosphorylated by an ATP driven phosphoglycerate kinase resulting in a glyceric acid 1,3-biphosphate. This compound undergoes an NADH driven glyceraldehyde 3-phosphate dehydrogenase reaction resulting in a D-Glyceraldehyde 3-phosphate which is first isomerized into dihydroxyacetone phosphate through an triosephosphate isomerase. D-glyceraldehyde 3-phosphate and Dihydroxyacetone phosphate react through a fructose biphosphate aldolase protein complex resulting in a fructose 1,6-biphosphate. Fructose 1,6-biphosphateis is metabolized by a fructose-1,6-bisphosphatase resulting in a Beta-D-fructofuranose 6-phosphate which is then isomerized into a Beta-D-glucose 6-phosphate through a glucose-6-phosphate isomerase.

Compounds and other labels in the diagram
2-Phosphoglyceric acid; 3-Phosphoglyceric acid; Adenosine diphosphate; Adenosine monophosphate; Adenosine triphosphate; Carbon dioxide; D-Glyceraldehyde 3-phosphate; Dihydroxyacetone phosphate; Fructose 1,6-bisphosphate; Glyceric acid 1,3-biphosphate; Hydrogen Ion; L-Malic acid; NAD; NADH; NADP; NADPH; Oxalacetic acid; Phosphate; Phosphoenolpyruvic acid; Pyruvic acid; Succinic acid; Water; β-D-fructofuranose 6-phosphate; β-D-Glucose 6-phosphate